Glycerol degradation via glycerol kinase pathway in Sinomonas atrocyanea

Class: Polyol metabolism. Proteins placed by automatic annotation (unreviewed entries).

Sub-pathway: sn-glycerol 3-phosphate from glycerol
Step 1 of 1: glycerol kinase (EC 2.7.1.30). Genes: glpK (SA2016_2128, A0A127A0T4)
  glycerol + ATP = sn-glycerol 3-phosphate + ADP + H(+) [RHEA:21644]
